A KEGG organism pathway
Organism: Pseudomonas koreensis (Prokaryotes > Bacteria > other Gammaproteobacteria > Pseudomonas)
The steps and any description are KEGG's general ones. This genome's genes are matched to them by orthology.

[Interactions and regulation (reference wiring, genes placed by orthology)]
- AYO71_24070 [MMAB] activates Cob(II)alamin by binding.

[Genes]
- AYO71_24070: cobalamin adenosyltransferase [K00798; EC 2.5.1.17]
- AYO71_14885: methionine synthase [K00548; EC 2.1.1.13]

Name of this pathway: Cobalamin transport and metabolism - Pseudomonas koreensis
KEGG pathway pkr04980
Class: Organismal Systems > Digestive system
